Organism: Oryza sativa ssp. indica
Source: MapMan bin assignment (PLAZA 5.0)

Genes assigned to this bin (1):
- OsR498G0408800400.01

MapMan bin: RNA processing > organelle machinery > post-transcriptional gene expression regulation > mitochondrial transcript stability factor (MTSF1)
Identifier: 16.11.5.7
Parent bin: RNA processing > organelle machinery > post-transcriptional gene expression regulation
